Organism: Rubripirellula tenax. Proteins placed by automatic annotation (unreviewed entries).

Sub-pathway: UMP from uracil
Step 1 of 1: uracil phosphoribosyltransferase (EC 2.4.2.9). Genes: upp (Poly51_00790, A0A5C6FI27)
  UMP + diphosphate = 5-phospho-alpha-D-ribose 1-diphosphate + uracil [RHEA:13017]

Pathway: UMP biosynthesis via salvage pathway (pyrimidine metabolism) in Rubripirellula tenax.
